Organism: Pseudocercospora fuligena. Proteins placed by automatic annotation (unreviewed entries).

Member: galactokinase (EC 2.7.1.6). Genes: HII31_06442 (A0A8H6VMR3)
  alpha-D-galactose + ATP = alpha-D-galactose 1-phosphate + ADP + H(+) [RHEA:13553]
Member: UDP-glucose--hexose-1-phosphate uridylyltransferase (EC 2.7.7.12). Genes: HII31_03446 (A0A8H6RNU6)
  alpha-D-galactose 1-phosphate + UDP-alpha-D-glucose = alpha-D-glucose 1-phosphate + UDP-alpha-D-galactose [RHEA:13989]

Pathway: galactose metabolism (carbohydrate metabolism) in Pseudocercospora fuligena.
